Organism: Mangrovibacillus cuniculi. Proteins placed by automatic annotation (unreviewed entries).

Sub-pathway: heme A from heme O
Step 1 of 1: heme a synthase (EC 1.17.99.9). Genes: ctaA (G8O30_04200, A0A7S8CEB4)
  Fe(II)-heme o + 2 A + H2O = Fe(II)-heme a + 2 AH2 [RHEA:63388]

Pathway: heme A biosynthesis (porphyrin-containing compound metabolism) in Mangrovibacillus cuniculi.
